A KEGG organism pathway
Organism: Plasmodium relictum (Eukaryotes > Protists > Alveolates > Apicomplexans)
Projected from a reference pathway through KEGG orthologs, so not all of it need apply to this organism.
Only part of this genome's gene assignments is listed here.

Genes:
* PRELSG_0600400: DNA polymerase delta catalytic subunit, putative [K02327; EC 2.7.7.7]
* PRELSG_0827600: DNA polymerase epsilon subunit b, putative [K02328]
* SSB (PRELSG_1023700): single-stranded DNA-binding protein, putative [K03111]
* UvrD (PRELSG_1017900): ATP-dependent DNA helicase UvrD, putative [K03657; EC 5.6.2.4]
* PCNA (PRELSG_1108800): proliferating cell nuclear antigen, putative [K04802]
* PCNA2 (PRELSG_1442200): proliferating cell nuclear antigen 2, putative [K04802]
* RPA1 (PRELSG_0306800): replication protein A1, large subunit, putative [K07466]
* MLH (PRELSG_0914600): DNA mismatch repair protein MLH, putative [K08734]
* PRELSG_0104600: DNA mismatch repair protein MSH2, putative [K08735]
* MSH2-1 (PRELSG_1323600): DNA mismatch repair protein MSH2, putative [K08735]
* MSH6 (PRELSG_1027000): DNA mismatch repair protein MSH6, putative [K08737]
* RPA3 (PRELSG_1238900): replication factor A protein 3, putative [K10740]
* LigI (PRELSG_1401800): DNA ligase I, putative [K10747; EC 6.5.1.1, 6.5.1.6, 6.5.1.7]
* PRELSG_0400400: replication factor C subunit 1, putative [K10754]
* PRELSG_0402000: replication factor C subunit 2, putative [K10755]
* PRELSG_1456800: replication factor C subunit 4, putative [K10755]
* RFC5 (PRELSG_0908100): replication factor C subunit 5, putative [K10756]
* RFC3 (PRELSG_1217600): replication factor C3, putative [K10756]
* PMS1 (PRELSG_0214600): DNA mismatch repair protein PMS1, putative [K10858]

This pathway is Mismatch repair - Plasmodium relictum.
KEGG pathway prel03430
Class: Genetic Information Processing > Replication and repair
